PpGpp biosynthesis in Staphylococcus pragensis

Class: Purine metabolism. Proteins placed by automatic annotation (unreviewed entries).

Sub-pathway: ppGpp from GTP
Step 1 of 2: GTP diphosphokinase (EC 2.7.6.5). Genes: E2558_04705 (A0A4Z1BFH5)
  GTP + ATP = guanosine 3'-diphosphate 5'-triphosphate + AMP [RHEA:22088]

Not placed at a step:
Other members. Genes: E2558_06215 (A0A4Z1B7X3), E2558_01670 (A0A4Z1BGZ4)
